L-phenylalanine degradation in Hymenobacter rubripertinctus

Class: Amino-acid degradation. Proteins placed by automatic annotation (unreviewed entries).

Sub-pathway: acetoacetate and fumarate from L-phenylalanine
Step 1 of 6: phenylalanine 4-monooxygenase (EC 1.14.16.1). Genes: phhA (D0T11_18505, A0A418QN11)
  (6R)-L-erythro-5,6,7,8-tetrahydrobiopterin + L-phenylalanine + O2 = (4aS,6R)-4a-hydroxy-L-erythro-5,6,7,8-tetrahydrobiopterin + L-tyrosine [RHEA:20273]

Not placed at a step:
Other members. Genes: fahA (D0T11_08210, A0A418R0M0)
